Organism: Dioscorea rotundata

Inferred computationally, by protein orthology, from the curated rice pathway; names of forms and residue numbers follow that pathway's proteins.

Steps in order:

Step 1. GDP-mannose 4,6-dehydratase
Inputs: GDP-Man [cytosol]
Outputs: H2O [cytosol] + GDP-4-dehydro-6-deoxy-D-mannose [cytoplasm]
Catalysed by: GDP-mannose 4,6-dehydratase [Golgi membrane], GDP-mannose 4,6-dehydratase activity (EC 4.2.1.47)
Where:
  GDP-Man = GDP-alpha-D-mannose(2-)
  GDP-4-dehydro-6-deoxy-D-mannose = GDP-4-dehydro-6-deoxy-alpha-D-mannose
  GDP-mannose 4,6-dehydratase = any of Homologues of UDP-glucuronate 4-epimerase (LOC_OS09G32670.1), LOC120259555, LOC120255799, Homologues of NAD dependent epimerase/dehydratase family protein (LOC_OS08G03570.1), Homologues of NAD dependent epimerase/dehydratase family domain containing protein (LOC_OS03G16980.1), Homologues of UDP-glucuronate 4-epimerase (LOC_OS03G14540.1), LOC120266993, Homologues of NAD dependent epimerase/dehydratase family domain containing protein (LOC_OS03G17000.1)
  Homologues of UDP-glucuronate 4-epimerase (LOC_OS09G32670.1) = any of DRNTG_25671, LOC120258275
  Homologues of NAD dependent epimerase/dehydratase family protein (LOC_OS08G03570.1) = any of LOC120283659, LOC120263617
  Homologues of NAD dependent epimerase/dehydratase family domain containing protein (LOC_OS03G16980.1) = any of LOC120282360, LOC120269128
  Homologues of UDP-glucuronate 4-epimerase (LOC_OS03G14540.1) = any of DRNTG_15261, LOC120275511, DRNTG_15262
  Homologues of NAD dependent epimerase/dehydratase family domain containing protein (LOC_OS03G17000.1) = any of LOC120258971, LOC120251563
Next: step 2

Step 2. GDP-L-fucose synthase
Inputs: NADPH [cytosol] + GDP-4-dehydro-6-deoxy-D-mannose [cytoplasm]
Outputs: NADP+ [cytosol] + GDP-Fuc [cytosol]
Catalysed by: LOC120277504 [cytosol], GDP-L-fucose synthase activity (EC 1.1.1.271)
Where:
  GDP-Fuc = GDP-L-fucose

Genes (15): DRNTG_15261, DRNTG_15262, DRNTG_25671, LOC120251563, LOC120255799, LOC120258275, LOC120258971, LOC120259555, LOC120263617, LOC120266993, LOC120269128, LOC120275511, LOC120277504, LOC120282360, LOC120283659

Pathway: GDP-L-fucose biosynthesis I (from GDP-D-mannose)
Plant Reactome R-DRO-1119620

Parent pathway: Carbohydrate metabolism